# Nucleotide excision repair - Azonexus hydrophilus
KEGG pathway ahv03420
Organism: Azonexus hydrophilus (Prokaryotes > Bacteria > Betaproteobacteria > Azonexus)
Genes are placed on KEGG's reference pathway by orthology. The organism may not use every step.
Class: Genetic Information Processing > Replication and repair

[Genes]
- mfd (AADV58_10510): (GenBank) transcription-repair coupling factor [K03723; EC 5.6.2.4]
- uvrA (AADV58_15975): (GenBank) excinuclease ABC subunit UvrA [K03701]
- uvrB (AADV58_09580): (GenBank) excinuclease ABC subunit UvrB [K03702]
- uvrC (AADV58_09795): (GenBank) excinuclease ABC subunit UvrC [K03703]
- AADV58_05235: UvrD-helicase domain-containing protein [K03657; EC 5.6.2.4]
- AADV58_17710: ATP-dependent helicase [K03657; EC 5.6.2.4]
- polA (AADV58_00655): (GenBank) DNA polymerase I [K02335; EC 2.7.7.7]
- ligA (AADV58_11075): (GenBank) NAD-dependent DNA ligase LigA [K01972; EC 6.5.1.2]
